Organism: Corynespora cassiicola Philippines. Proteins placed by automatic annotation (unreviewed entries).

Sub-pathway: L-kynurenine from L-tryptophan
Step 2 of 2: arylformamidase (EC 3.5.1.9). Genes: BS50DRAFT_579787 (A0A2T2N2S3)
  N-formyl-L-kynurenine + H2O = L-kynurenine + formate + H(+) [RHEA:13009]

Pathway: L-tryptophan degradation via kynurenine pathway (amino-acid degradation) in Corynespora cassiicola Philippines.
